Protein sumoylation in Aspergillus ruber CBS 135680

Class: Protein modification. Proteins placed by automatic annotation (unreviewed entries).

Other members. Genes: EURHEDRAFT_456389 (A0A017SEG2), EURHEDRAFT_453095 (A0A017SHG7), EURHEDRAFT_450972 (A0A017SJY1)
